L-valine degradation in Microbulbifer agarilyticus

Class: Amino-acid degradation. Proteins placed by automatic annotation (unreviewed entries).

Member: 3-hydroxyisobutyrate dehydrogenase (EC 1.1.1.31). Genes: Mag101_11100 (A0A1Q2M643), Mag101_02940 (A0A1Q2M9I5)
  3-hydroxy-2-methylpropanoate + NAD(+) = 2-methyl-3-oxopropanoate + NADH + H(+) [RHEA:17681]
